Organism: Mycolicibacterium psychrotolerans. Proteins placed by automatic annotation (unreviewed entries).

Member: 3-carboxyethylcatechol 2,3-dioxygenase (EC 1.13.11.16). Genes: mhpB (MPSYJ_25760, A0A7I7MA87)
  (2E)-3-(2,3-dihydroxyphenyl)prop-2-enoate + O2 = (2Z,4E,7E)-2-hydroxy-6-oxonona-2,4,7-trienedioate + H(+) [RHEA:25054]
  3-(2,3-dihydroxyphenyl)propanoate + O2 = (2Z,4E)-2-hydroxy-6-oxonona-2,4-dienedioate + H(+) [RHEA:23840]

Pathway: 3-phenylpropanoate degradation (aromatic compound metabolism) in Mycolicibacterium psychrotolerans.
